Glycine and Serine Metabolism in Thiocapsa marina 5811
Subsystem of EMBL GEMs Thiocapsa marina 5811, a genome-scale metabolic model of Thiocapsa marina 5811. It holds 6 reactions and 7 genes.
The model file names no subsystems; reactions are grouped by the subsystem or pathway that their identifiers have in BiGG, VMH, KEGG or MetaCyc, so a group may be only a fragment of its pathway.

reaction | equation | compartment | EC | gene rule | PMID
Glycerate kinase | ATP + (R)-Glycerate -> D-Glycerate 2-phosphate + ADP + H+ | cytosol | 2.7.1.31 | WP_040729187.1 | -
Phosphoglycerate dehydrogenase | 3-Phospho-D-glycerate + NAD+ -> 3-Phosphohydroxypyruvate + H+ + NADH | cytosol | 1.1.1.95 | WP_007191127.1 | -
Phosphoserine transaminase | 3-Phosphohydroxypyruvate + L-Glutamate -> 2-Oxoglutarate + O-Phospho-L-serine | cytosol | 2.6.1.52 | WP_007191128.1 | -
Phosphoserine phosphatase (L-serine) | H2O + O-Phospho-L-serine -> Phosphate + L-Serine | cytosol | 3.1.3.3 | WP_007191767.1 or WP_007191882.1 or WP_007192249.1 | -
Glycine hydroxymethyltransferase, reversible | L-Serine + 5,6,7,8-Tetrahydrofolate <-> Glycine + H2O + 5,10-Methylenetetrahydrofolate | cytosol | 2.1.2.1 | WP_007194221.1 | -
Glycine C-acetyltransferase | Acetyl-CoA + Glycine <-> L-2-Amino-3-oxobutanoate + CoA | cytosol | 2.3.1.37 | - | -

Genes: WP_007194221.1, WP_040729187.1, WP_007191127.1, WP_007191128.1, WP_007191767.1, WP_007191882.1, WP_007192249.1